Pathway: Histidine metabolism - Staphylococcus ratti
KEGG pathway srai00340
Organism: Staphylococcus ratti (Prokaryotes > Bacteria > Bacilli > Staphylococcus)
Genes are placed on KEGG's reference pathway by orthology. The organism may not use every step.
Class: Metabolism > Amino acid metabolism

[Histidine degradation, histidine => N-formiminoglutamate => glutamate (module M00045, complete in this genome)]
1) L-Histidine => Urocanate. L-Histidine <=> Urocanate + Ammonia (R01168, EC 4.3.1.3). Catalysed by histidine ammonia-lyase: hutH (LN051_00045).
2) Urocanate => 4-Imidazolone-5-propanoate. 4-Imidazolone-5-propanoate <=> Urocanate + H2O (R02914, EC 4.2.1.49). Catalysed by urocanate hydratase: hutU (LN051_02245).
3) 4-Imidazolone-5-propanoate => N-Formimino-L-glutamate. 4-Imidazolone-5-propanoate + H2O <=> N-Formimino-L-glutamate (R02288, EC 3.5.2.7). Catalysed by imidazolonepropionase: hutI (LN051_02250).
4) N-Formimino-L-glutamate => N-Formyl-L-glutamate. Reaction R02286. No gene is listed for this step.
5) N-Formyl-L-glutamate => L-Glutamate. Reaction R00525. No gene is listed for this step.
  Alternative to steps 4-5: N-Formimino-L-glutamate => L-Glutamate. N-Formimino-L-glutamate + H2O <=> L-Glutamate + Formamide (R02285, EC 3.5.3.8). Catalysed by formiminoglutamase: hutG (LN051_02230).

[Further reactions]
  3-(Imidazol-4-yl)-2-oxopropyl phosphate <=> L-Histidinol phosphate. L-Histidinol phosphate + 2-Oxoglutarate <=> 3-(Imidazol-4-yl)-2-oxopropyl phosphate + L-Glutamate (R03243, EC 2.6.1.9). Catalysed by histidinol-phosphate aminotransferase: hisC (LN051_09390).
  Imidazole-4-acetaldehyde => Imidazole-4-acetate. Imidazole-4-acetaldehyde + NAD+ + H2O <=> Imidazole-4-acetate + NADH + H+ (R04065, EC 1.2.1.3). Catalysed by aldehyde dehydrogenase (NAD+): LN051_03175.

[Compounds on the reference map, across all species]
L-Glutamate; 2-Oxoglutarate; L-Aspartate; 5-Phospho-alpha-D-ribose 1-diphosphate; L-Histidine; Carnosine; Histamine; N-Formimino-L-glutamate; Urocanate; L-Histidinol; N-Formyl-L-aspartate; N-Formyl-L-glutamate; L-Histidinol phosphate; N(pi)-Methyl-L-histidine; beta-Alanyl-N(pi)-methyl-L-histidine; 3-(Imidazol-4-yl)-2-oxopropyl phosphate; L-Histidinal; 1-(5-Phospho-D-ribosyl)-ATP; Phosphoribosyl-AMP; Imidazole-4-acetate; Imidazol-5-yl-pyruvate; N-Formimino-L-aspartate; 4-Imidazolone-5-propanoate; 1-(5-Phosphoribosyl)imidazole-4-acetate; D-erythro-1-(Imidazol-4-yl)glycerol 3-phosphate; 1-(5'-Phosphoribosyl)-5-amino-4-imidazolecarboxamide; 5-(5-Phospho-D-ribosylaminoformimino)-1-(5-phosphoribosyl)-imidazole-4-carboxamide; N-(5'-Phospho-D-1'-ribulosylformimino)-5-amino-1-(5''-phospho-D-ribosyl)-4-imidazolecarboxamide; N-Methylhistamine; Imidazole-4-acetaldehyde; (1-Ribosylimidazole)-4-acetate; 4-Imidazolone-5-acetate; 4-(beta-Acetylaminoethyl)imidazole; Hydantoin-5-propionate; Imidazole lactate; Ergothioneine; Thiourocanic acid; 4-Oxoglutaramate; Hercynine; Methylimidazole acetaldehyde; Methylimidazoleacetic acid; N-Carbamyl-L-glutamate; Isoglutamine; Formylisoglutamine; Dihydrourocanate; S-(Hercyn-2-yl)-L-cysteine S-oxide; gamma-L-Glutamyl-S-(hercyn-2-yl)-L-cysteine S-oxide

[Modules complete in this genome]
  Histidine degradation, histidine => N-formiminoglutamate => glutamate (M00045)

[Related pathways]
  Pentose phosphate pathway; Purine metabolism; Alanine, aspartate and glutamate metabolism
